Pathway: Cardiac muscle contraction - Vidua chalybeata (village indigobird)
KEGG pathway vcha04260
Organism: Vidua chalybeata (village indigobird) (Eukaryotes > Animals > Birds > Passeriformes)
The steps and any description are KEGG's general ones. This genome's genes are matched to them by orthology.
Only part of this genome's gene assignments is listed here.
Class: Organismal Systems > Circulatory system

[Interactions and regulation (reference wiring, genes placed by orthology)]
- TNNT2 binds TPM4/128801257 [TPM3].
- TPM4/128801257 [TPM3] binds ACTC1.
- ACTC1 binds MYL2/MYL3/128800116 [MYL4].
- ACTC1 dissociates from MYL2/MYL3/128800116 [MYL4].

[Genes]
- 128796036: ubiquinol-cytochrome c reductase core subunit 2 [K00415]
- 128792066: ubiquinol-cytochrome c reductase subunit 6 [K00416]
- 128795690: ubiquinol-cytochrome c reductase subunit 8 [K00418]
- ASPH (128798982): aspartate beta-hydroxylase [K00476; EC 1.14.11.16]
- ATP1B1 (128783775): sodium/potassium-transporting ATPase subunit beta [K01540]
- ATP1B3 (128792696): sodium/potassium-transporting ATPase subunit beta [K01540]
- ATP1B4 (128795163): sodium/potassium-transporting ATPase subunit beta [K01540]
- 128793471: cytochrome c oxidase subunit 4 [K02263]
- 128800913: cytochrome c oxidase subunit 5b [K02265]
- 128797177: cytochrome c oxidase subunit 6a [K02266]
- 128782821: cytochrome c oxidase subunit 6b [K02267]
- 128798453: cytochrome c oxidase subunit 6c [K02268]
- 128784961: cytochrome c oxidase subunit 7A2, mitochondrial [K02270]
- COX7A2L (128786240): cytochrome c oxidase subunit 7A-related protein, mitochondrial [K02270]
- 128795395: cytochrome c oxidase subunit 7b [K02271]
- 128781795: cytochrome c oxidase subunit 7c [K02272]
- CACNA1C (128788328): voltage-dependent calcium channel L type alpha-1C [K04850]
- CACNA1D (128794066): voltage-dependent calcium channel L type alpha-1D [K04851]
- CACNA1S (128799487): voltage-dependent calcium channel L type alpha-1S [K04857]
- CACNA2D3 (128794362): voltage-dependent calcium channel alpha-2/delta-3 [K04860]
- CACNG1 (128797572): voltage-dependent calcium channel gamma-1 [K04866]
- CACNG3 (128796214): voltage-dependent calcium channel gamma-3 [K04868]
- CACNG5 (128797571): voltage-dependent calcium channel gamma-5 [K04870]
- RYR2 (128785168): ryanodine receptor 2 [K04962]
- SLC9A1 (128799864): solute carrier family 9 (sodium/hydrogen exchanger), member 1 [K05742]
- SLC8A1 (128785184): solute carrier family 8 (sodium/calcium exchanger) [K05849]
- SLC8A3 (128789179): solute carrier family 8 (sodium/calcium exchanger) [K05849]
- SLC8A2 (128802270): solute carrier family 8 (sodium/calcium exchanger) [K05849]
- ATP2A1 (128782777): P-type Ca2+ transporter type 2A [K05853; EC 7.2.2.10]
- ATP2A2 (128797424): P-type Ca2+ transporter type 2A [K05853; EC 7.2.2.10]
- ATP2A3 (128798033): P-type Ca2+ transporter type 2A [K05853; EC 7.2.2.10]
- 128801257: tropomyosin 3 [K09290]
- MYL2 (128797188): myosin regulatory light chain 2 [K10351]
- TPM4 (128800550): tropomyosin 4 [K10375]
- SLC9A7 (128784441): solute carrier family 9 (sodium/hydrogen exchanger), member 6/7 [K12041]
- SLC9A6 (128795177): solute carrier family 9 (sodium/hydrogen exchanger), member 6/7 [K12041]
- TNNT2 (128799359): troponin T, cardiac muscle [K12045]
- ACTC1 (128789555): actin, alpha cardiac muscle [K12314]
- MYL3 (128789622): myosin light chain 3 [K12749]
- 128800116: myosin light chain 4 [K12750]
- TRDN (128785217): triadin [K23449]
